Predicted complex ALDOA-ALDOB-ALDOC-TREML1
Organism: Homo sapiens
Complex Portal accession: CPX-17261

Components:
1. ALDOA (Fructose-bisphosphate aldolase A, UniProt P04075)
2. ALDOB (Fructose-bisphosphate aldolase B, UniProt P05062)
3. ALDOC (Fructose-bisphosphate aldolase C, UniProt P09972)
4. TREML1 (Trem-like transcript 1 protein, UniProt Q86YW5)

hu.MAP: huMAP3_04317.1
Evidence: machine learning method evidence used in automatic assertion (ECO:0008004)